EMBL GEMs Amycolatopsis japonica MG417 CF17: Aromatic Compounds Degradation, Toluene Pathway
Organism: Amycolatopsis japonica MG417 CF17
6 reactions and 4 genes.
The model file names no subsystems; reactions are grouped by the subsystem or pathway that their identifiers have in BiGG, VMH, KEGG or MetaCyc, so a group may be only a fragment of its pathway.

1. Catechol 2 3 dioxygenase, EC 1.13.11.2
   O2 + Catechol -> 2-Hydroxymuconate semialdehyde  (cytosol)
   Genes: WP_051972492.1

2. 2 Hydroxymuconate semialdehyde, EC 1.2.1.85
   H2O + NAD+ + 2-Hydroxymuconate semialdehyde -> 3 H+ + NADH + 2-Hydroxymuconate  (cytosol)

3. 4 oxalocrotonate tautomerase, EC 5.3.2.6
   2-Hydroxymuconate <-> 4-oxalocrotonate  (cytosol)
   Genes: WP_016337898.1

4. 4 oxalocrotonate decarboxylase
   H+ + 4-oxalocrotonate -> CO2 + 2-Oxopent-4-enoate  (cytosol)
   Genes: trhA [WP_037342457_1]

5. 2 hydroxymuconic semi aldehyde, EC 3.7.1.9
   H2O + 2-Hydroxymuconate semialdehyde -> Formate + 2 H+ + 2-Oxopent-4-enoate  (cytosol)
   Genes: AJAP_RS14750 [WP_038511805_1]

6. Toluene monooxygenase  pWW0, EC 1.14.13, 1.14.13.
   H+ + NADH + O2 + Toluene -> H2O + NAD+ + Benzyl alcohol  (cytosol)